Organism: Actinomadura rubteroloni. Proteins placed by automatic annotation (unreviewed entries).

Other members. Genes: lspA (BTM25_26040, A0A2P4UFZ1)

Pathway: lipoprotein biosynthesis (signal peptide cleavage) (protein modification) in Actinomadura rubteroloni.
